# TCP17 targets

Organism: Arabidopsis thaliana
Source: PlantRegMap
Method: promoter scan with the factor's binding motif, no further support

Genes with the motif in their promoter (308):
ATJ6, AT1G62290, AT5G23700, AT1G60080, AT1G51330, AT4G31441, AT3G20015, EPC1, G3Pp4, VEL1, AT4G19770, AT1G13830, AT5G09711, AT1G20890, HMG1, AT1G66290, AT3G45040, SPIK, AT5G16250, AT5G09890, AT1G58602, AT1G17990, AT1G61100, UGT76D1, AT4G25310,
AT3G46450, EXO70C2, AT1G56045, AGP15, GBF4, IRE1A, AT1G28900, AT5G41940, NDT2, TTR1, AT4G28240, AT1G04140, AT5G20430, AT5G35870, AT1G12490, AT5G44345, OCT5, SIZ1, AT5G41440, AT5G64790, UBC25, AT5G55430, TUA6, GGH1, EXPA23,
AT4G37440, CB5-D, AT5G45060, UCNL, ARI11, AT5G18450, AT3G57400, ENODL13, ATHM3, AT2G42425, AT1G01453, AT1G31660, AT1G50530, AT5G62300, AT3G55310, AT5G11550, NAGS2, AT1G21380, NGA2, AT1G27050, TS1, GolS2, AT2G47370, AT5G60430, AT2G25870,
BBX9, AT3G45050, APRR4, FIP2, AT4G17560, AT4G06688, PAPS2, AT5G10880, AT5G23200, AT1G04150, cpHsc70-1, AT2G18340, alpha-ADR, AT5G28160, RMV1, AT3G60560, NAC095, AT2G02440, GLR5, HAT2, AT1G74088, BAG4, SERK4, GSTF6, UBQ10,
TRE1, AT1G23890, AT3G03828, EXPA6, AT5G02450, DUF7, AT5G63905, PSP, HSP81-2, KEA3, AT3G04850, AT4G33960, GAMMA-ADAPTIN 1, TTN9, AT4G33540, AT1G16515, AT3G43280, AT4G05265, AGL43, AT3G19950, AT3G51130, AT1G19310, AT1G27330, KUP5, AT5G51260,
GBF2, AT1G15480, LIN2, CYP712A2, AT3G13120, AT1G60340, RBR1, AT5G39080, AT4G11100, CYP81D11, VLN1, AT1G29430, MCM6, AT2G13272, AT5G38190, AT1G51540, AT1G43624, AT2G18610, AT3G46430, AT5G35730, AT5G40050, AT4G06490, AT3G20280, DCP2, AT4G29530,
AT5G01880, FBX2, AT3G23900, CYP71B36, AT2G24395, AT2G04380, AT3G11830, AT1G24130, NDT1, AT5G61170, RBL6, CCL, AT4G16855, AT2G38995, ARP4, AT1G55535, AT1G47400, AT2G12462, ETL1, GRF3, AT3G49115, OASA2, BGLU13, GOX2, AT2G11015,
PCME, PERK5, CAF1a, AT2G41780, CSY3, TUB4, XIH, AT4G13918, AT1G12760, AT5G28370, DMS11, ESL1, AT5G28460, AT1G61060, AT5G35570, AT1G13470, AT1G56040, AT5G37310, OFP1, AT3G44380, AT1G07970, AT3G19663, ASY1, AT2G24692, AT1G59710,
AT3G43290, AT4G29520, CKX5, AT2G23149, ROPGEF2, AT3G06570, COL4, AT5G38830, AT5G13880, AT3G13226, LYM2, MAPR4, AT5G52840, AT5G32590, AT5G03944, AT1G53440, AT4G38480, AT5G62570, AT3G24860, SSL4, AT5G11810, AT3G32940, AT1G05780, AT3G16040, AT2G46995,
EULS3, PAL2, NAC006, AT4G17480, POLGAMMA1, COR314-TM2, SDH2-3, AT2G04050, AT3G61520, LCR50, EDS16, AT5G15430, CHR42, scpl23, AT1G01880, AT5G64780, AAC1, EXPA25, AT3G49050, CRK22, AT4G14230, CYP705A32, AT3G24780, SPPL2, AT4G17650,
ACA7, CIPK17, mMDH2, AT1G55830, AT1G06645, SUVR2, AT2G47150, AT3G10015, AT3G62790, AT3G12290, AT4G07380, RHF2A, AT1G61640, AT3G01930, ECA2, AT1G30690, AT2G38823, AT1G32010, AT3G12150, AT1G49715, AT5G51910, AT1G60890, AT1G36100, AT2G20921, AT5G22780,
AT5G57580, AT1G31670, KIPK, AT4G08035, AT1G25375, AT1G80831, AT2G24690, AT3G04250, AT1G71110, AT1G55450, AT5G09620, AT4G26120, ELF9, RPS15, AT1G55460, LCR65, AT1G63830, BGAL5, NFD5, KEA6, HY2, AT5G09710, ACYB-2, AT4G06526, AT1G07705,
Fes1B, CM2, AT2G27402, ISA1, AT3G14410, AT4G26555, HY5, TCL1

Transcription factor gene: AT5G08070
Family: TCP
Product: TCP domain protein 17
